Gut microbiome atlas model msp_0942: Tryptophan metabolism
Organism: Coriobacteriia bacterium CIM:MAG 1296 1 (metagenomic species pangenome msp_0942)
9 reactions.
The model file names no subsystems; reactions are grouped by the subsystem or pathway that their identifiers have in BiGG, VMH, KEGG or MetaCyc, so a group may be only a fragment of its pathway.

- O2 + L-Tryptophan → H2O + CO2 + Indole-3-acetamide in the cytosol. L-Tryptophan:oxygen 2-oxidoreductase(decarboxylating) (EC 1.13.12.3), no gene assigned.
- H2O + Indole-3-acetamide → NH3 + Indoleacetate in the cytosol. Indole-3-acetamide amidohydrolase (EC 3.5.1.4), no gene assigned.
- 2 H2O + 3-Indoleacetonitrile ⇌ NH3 + Indoleacetate in the cytosol. 3-Indoleacetonitrile aminohydrolase (EC 3.5.5.1), no gene assigned.
- H2O + Formylanthranilate ⇌ Formate + H+ + Anthranilate in the cytosol. N-Formylanthranilate amidohydrolase (EC 3.5.1.9), no gene assigned.
- H2O + N-Formylkynurenine ⇌ Formate + H+ + L-Kynurenine in the cytosol. N-Formyl-L-kynurenine amidohydrolase (EC 3.5.1.9), no gene assigned.
- H2O + 5-Hydroxy-N-formylkynurenine ⇌ Formate + H+ + 5-Hydroxykynurenine in the cytosol. Aryl-formylamine amidohydrolase (EC 3.5.1.9), no gene assigned.
- NAD + CoA + 2-Oxoadipate → NADH + CO2 + Glutaryl-CoA in the cytosol. 2-Oxoadipate:lipoamde 2-oxidoreductase(decarboxylating and (EC 1.2.4.2, 1.8.1.4, 2.3.1.61), no gene assigned.
- H+ + Indolepyruvate → CO2 + Indoleacetaldehyde in the cytosol. Indol-3-yl-pyruvate carboxy-lyase (EC 4.1.1.43, 4.1.1.74, 4.1.1.28), no gene assigned.
- 2 H+ + 2-Amino-3-carboxymuconate semialdehyde ⇌ CO2 + 2-Aminomuconate semialdehyde in the cytosol. 2-Amino-3-carboxymuconate semialdehyde carboxy-lyase (EC 4.1.1.45), no gene assigned.